Cholesterol metabolism in Bos mutus

Class: Steroid metabolism. Proteins placed by automatic annotation (unreviewed entries).

Member: cholesterol monooxygenase (side-chain-cleaving) (EC 1.14.15.6). Genes: E5288_WYG022705 (A0A6B0R577)
  2 reduced [adrenodoxin] + cholesterol + O2 + 2 H(+) = (22R)-hydroxycholesterol + 2 oxidized [adrenodoxin] + H2O [RHEA:34335]
  6 reduced [adrenodoxin] + cholesterol + 3 O2 + 6 H(+) = 4-methylpentanal + pregnenolone + 6 oxidized [adrenodoxin] + 4 H2O [RHEA:35739]
  (20R,22R)-20,22-dihydroxycholesterol + 2 reduced [adrenodoxin] + O2 + 2 H(+) = 4-methylpentanal + pregnenolone + 2 oxidized [adrenodoxin] + 2 H2O [RHEA:34343]
Member: cholesterol monooxygenase (side-chain-cleaving) (EC 1.14.15.6). Genes: E5288_WYG022807 (A0A6B0R693)
  (20R,22R)-20,22-dihydroxycholesterol + 2 reduced [adrenodoxin] + O2 + 2 H(+) = 4-methylpentanal + pregnenolone + 2 oxidized [adrenodoxin] + 2 H2O [RHEA:34343]
  2 reduced [adrenodoxin] + cholesterol + O2 + 2 H(+) = (22R)-hydroxycholesterol + 2 oxidized [adrenodoxin] + H2O [RHEA:34335]
  6 reduced [adrenodoxin] + cholesterol + 3 O2 + 6 H(+) = 4-methylpentanal + pregnenolone + 6 oxidized [adrenodoxin] + 4 H2O [RHEA:35739]
Member. Genes: E5288_WYG014187 (L8HYA4), E5288_WYG005743 (A0A6B0SLP0)
  cholesterol(in) = cholesterol(out) [RHEA:39747]
